# Cell cycle organisation > DNA replication > telomere replication > telomerase ribonucleoprotein complex > associated TERT:POT-interacting component ARM

Organism: Petunia axillaris
Source: MapMan bin assignment (PLAZA 5.0)

Genes assigned to this bin (1):
- Peaxi162Scf00684g00565

Identifier: 13.2.5.1.3
Parent bin: Cell cycle organisation > DNA replication > telomere replication > telomerase ribonucleoprotein complex
